Tyrosine metabolism - Rosistilla ulvae
KEGG pathway ruv00350
Organism: Rosistilla ulvae (Prokaryotes > Bacteria > Planctomycetota > Rosistilla)
The steps and any description are KEGG's general ones. This genome's genes are matched to them by orthology.
Class: Metabolism > Amino acid metabolism

## Reactions
* L-Tyrosine <=> 3-(4-Hydroxyphenyl)pyruvate. L-Tyrosine + 2-Oxoglutarate <=> 3-(4-Hydroxyphenyl)pyruvate + L-Glutamate (R00734, EC 2.6.1.1, 2.6.1.57, 2.6.1.9). Catalysed by aspartate aminotransferase: EC9_01900; histidinol-phosphate aminotransferase: hisC (EC9_04880); aromatic-amino-acid transaminase: aspC (EC9_46150).
* 2,4-Dihydroxyhept-2-enedioate => Succinate semialdehyde. Succinate semialdehyde + Pyruvate <=> 2,4-Dihydroxyhept-2-enedioate (R01647, EC 4.1.2.52). Catalysed by 4-hydroxy-2-oxoheptanedioate aldolase: hpcH (EC9_14600), rhmA (EC9_33200).
* Succinate semialdehyde => Succinate. Succinate semialdehyde + NAD+ + H2O <=> Succinate + NADH + H+ (R00713, EC 1.2.1.16). Catalysed by succinate-semialdehyde dehydrogenase / glutarate-semialdehyde dehydrogenase: gabD1 (EC9_52230).
* Succinate semialdehyde => Succinate. Succinate semialdehyde + NADP+ + H2O <=> Succinate + NADPH + H+ (R00714, EC 1.2.1.16, 1.2.1.79). Catalysed by succinate-semialdehyde dehydrogenase / glutarate-semialdehyde dehydrogenase: gabD1.
* 3,4-Dihydroxyphenylethyleneglycol <=> 3,4-Dihydroxymandelaldehyde. 3,4-Dihydroxyphenylethyleneglycol + NAD+ <=> 3,4-Dihydroxymandelaldehyde + NADH + H+ (R04880, EC 1.1.1.1). Catalysed by alcohol dehydrogenase: adhT_1 (EC9_22510).
